Pathway: Efferocytosis - Actinoplanes friuliensis
KEGG pathway afs04148
Organism: Actinoplanes friuliensis (Prokaryotes > Bacteria > Actinomycetota > Actinoplanes)
Genes are placed on KEGG's reference pathway by orthology. The organism may not use every step.
Class: Cellular Processes > Transport and catabolism

[Genes]
  AFR_15810: arginase/agmatinase/formiminoglutamase [K01476; EC 3.5.3.1]
  AFR_33705: ornithine decarboxylase [K01581; EC 4.1.1.17]
  AFR_24150: Orn/DAP/Arg decarboxylase family protein [K01581; EC 4.1.1.17]
